A KEGG organism pathway
Organism: Rhopalosiphum maidis (corn leaf aphid) (Eukaryotes > Animals > Insects > other Insecta)
The steps and any description are KEGG's general ones. This genome's genes are matched to them by orthology.

Reaction sequence 1:
1. Palmitoyl-CoA => trans-Hexadec-2-enoyl-CoA. Palmitoyl-CoA + FAD <=> trans-Hexadec-2-enoyl-CoA + FADH2 (R01279, EC 1.3.3.6, 1.3.8.7, 1.3.8.9). Catalysed by acyl-CoA oxidase: 113548358, 113550195, ACOX1 (113550510); acyl-CoA dehydrogenase: Mcad (113548656); very long chain acyl-CoA dehydrogenase: Acadvl (113560282).
2. trans-Hexadec-2-enoyl-CoA <=> (S)-3-Hydroxyhexadecanoyl-CoA. (S)-3-Hydroxyhexadecanoyl-CoA <=> trans-Hexadec-2-enoyl-CoA + H2O (R04738, EC 4.2.1.17). Catalysed by enoyl-CoA hydratase: Echs1 (113553127); enoyl-CoA hydratase / long-chain 3-hydroxyacyl-CoA dehydrogenase: Mtpalpha (113555782).
3. (S)-3-Hydroxyhexadecanoyl-CoA <=> 3-Oxopalmitoyl-CoA. (S)-3-Hydroxyhexadecanoyl-CoA + NAD+ <=> 3-Oxopalmitoyl-CoA + NADH + H+ (R04737, EC 1.1.1.211, 1.1.1.35). Catalysed by 3-hydroxyacyl-CoA dehydrogenase: 113553196; enoyl-CoA hydratase / long-chain 3-hydroxyacyl-CoA dehydrogenase: Mtpalpha.
4. 3-Oxopalmitoyl-CoA <=> Tetradecanoyl-CoA + Acetyl-CoA. Tetradecanoyl-CoA + Acetyl-CoA <=> CoA + 3-Oxopalmitoyl-CoA (R03991, EC 2.3.1.16). Catalysed by acetyl-CoA acyltransferase 2: yip2 (113555844); acetyl-CoA acyltransferase: Mtpbeta (113559383).
5. Tetradecanoyl-CoA => trans-Tetradec-2-enoyl-CoA. Tetradecanoyl-CoA + FAD <=> trans-Tetradec-2-enoyl-CoA + FADH2 (R03990, EC 1.3.3.6, 1.3.8.7, 1.3.8.9). Catalysed by acyl-CoA oxidase: 113548358, 113550195, ACOX1; acyl-CoA dehydrogenase: Mcad; very long chain acyl-CoA dehydrogenase: Acadvl.
6. trans-Tetradec-2-enoyl-CoA <=> (S)-3-Hydroxytetradecanoyl-CoA. (S)-3-Hydroxytetradecanoyl-CoA <=> trans-Tetradec-2-enoyl-CoA + H2O (R04740, EC 4.2.1.17). Catalysed by enoyl-CoA hydratase: Echs1; enoyl-CoA hydratase / long-chain 3-hydroxyacyl-CoA dehydrogenase: Mtpalpha.
7. (S)-3-Hydroxytetradecanoyl-CoA <=> 3-Oxotetradecanoyl-CoA. (S)-3-Hydroxytetradecanoyl-CoA + NAD+ <=> 3-Oxotetradecanoyl-CoA + NADH (R04739, EC 1.1.1.211, 1.1.1.35). Catalysed by 3-hydroxyacyl-CoA dehydrogenase: 113553196; enoyl-CoA hydratase / long-chain 3-hydroxyacyl-CoA dehydrogenase: Mtpalpha.
8. 3-Oxotetradecanoyl-CoA <=> Lauroyl-CoA + Acetyl-CoA. Lauroyl-CoA + Acetyl-CoA <=> CoA + 3-Oxotetradecanoyl-CoA (R03858, EC 2.3.1.16). Catalysed by acetyl-CoA acyltransferase 2: yip2; acetyl-CoA acyltransferase: Mtpbeta.
9. Lauroyl-CoA => 2-trans-Dodecenoyl-CoA. Lauroyl-CoA + FAD <=> 2-trans-Dodecenoyl-CoA + FADH2 (R03857, EC 1.3.3.6, 1.3.8.7). Catalysed by acyl-CoA oxidase: 113548358, 113550195, ACOX1; acyl-CoA dehydrogenase: Mcad.
10. 2-trans-Dodecenoyl-CoA <=> (S)-3-Hydroxydodecanoyl-CoA. (S)-3-Hydroxydodecanoyl-CoA <=> 2-trans-Dodecenoyl-CoA + H2O (R04170, EC 4.2.1.17). Catalysed by enoyl-CoA hydratase: Echs1; enoyl-CoA hydratase / long-chain 3-hydroxyacyl-CoA dehydrogenase: Mtpalpha.
11. (S)-3-Hydroxydodecanoyl-CoA <=> 3-Oxododecanoyl-CoA. (S)-3-Hydroxydodecanoyl-CoA + NAD+ <=> 3-Oxododecanoyl-CoA + NADH + H+ (R04741, EC 1.1.1.211, 1.1.1.35). Catalysed by 3-hydroxyacyl-CoA dehydrogenase: 113553196; enoyl-CoA hydratase / long-chain 3-hydroxyacyl-CoA dehydrogenase: Mtpalpha.
12. 3-Oxododecanoyl-CoA <=> Decanoyl-CoA + Acetyl-CoA. Decanoyl-CoA + Acetyl-CoA <=> CoA + 3-Oxododecanoyl-CoA (R04742, EC 2.3.1.16). Catalysed by acetyl-CoA acyltransferase 2: yip2; acetyl-CoA acyltransferase: Mtpbeta.
13. Decanoyl-CoA => trans-Dec-2-enoyl-CoA. Decanoyl-CoA + FAD <=> trans-Dec-2-enoyl-CoA + FADH2 (R04754, EC 1.3.3.6, 1.3.8.7). Catalysed by acyl-CoA oxidase: 113548358, 113550195, ACOX1; acyl-CoA dehydrogenase: Mcad.
14. trans-Dec-2-enoyl-CoA <=> (S)-Hydroxydecanoyl-CoA. (S)-Hydroxydecanoyl-CoA <=> trans-Dec-2-enoyl-CoA + H2O (R04744, EC 4.2.1.17). Catalysed by enoyl-CoA hydratase: Echs1; enoyl-CoA hydratase / long-chain 3-hydroxyacyl-CoA dehydrogenase: Mtpalpha.
15. (S)-Hydroxydecanoyl-CoA <=> 3-Oxodecanoyl-CoA. (S)-Hydroxydecanoyl-CoA + NAD+ <=> 3-Oxodecanoyl-CoA + NADH + H+ (R04743, EC 1.1.1.211, 1.1.1.35). Catalysed by 3-hydroxyacyl-CoA dehydrogenase: 113553196; enoyl-CoA hydratase / long-chain 3-hydroxyacyl-CoA dehydrogenase: Mtpalpha.
16. 3-Oxodecanoyl-CoA <=> Octanoyl-CoA + Acetyl-CoA. Octanoyl-CoA + Acetyl-CoA <=> CoA + 3-Oxodecanoyl-CoA (R03778, EC 2.3.1.16). Catalysed by acetyl-CoA acyltransferase 2: yip2; acetyl-CoA acyltransferase: Mtpbeta.
17. Octanoyl-CoA => trans-Oct-2-enoyl-CoA. Octanoyl-CoA + FAD <=> trans-Oct-2-enoyl-CoA + FADH2 (R03777, EC 1.3.3.6, 1.3.8.7). Catalysed by acyl-CoA oxidase: 113548358, 113550195, ACOX1; acyl-CoA dehydrogenase: Mcad.
18. trans-Oct-2-enoyl-CoA <=> (S)-3-Hydroxyoctanoyl-CoA. (S)-3-Hydroxyoctanoyl-CoA <=> trans-Oct-2-enoyl-CoA + H2O (R04746, EC 4.2.1.17). Catalysed by enoyl-CoA hydratase: Echs1; enoyl-CoA hydratase / long-chain 3-hydroxyacyl-CoA dehydrogenase: Mtpalpha.
19. (S)-3-Hydroxyoctanoyl-CoA <=> 3-Oxooctanoyl-CoA. (S)-3-Hydroxyoctanoyl-CoA + NAD+ <=> 3-Oxooctanoyl-CoA + NADH + H+ (R04745, EC 1.1.1.211, 1.1.1.35). Catalysed by 3-hydroxyacyl-CoA dehydrogenase: 113553196; enoyl-CoA hydratase / long-chain 3-hydroxyacyl-CoA dehydrogenase: Mtpalpha.
20. 3-Oxooctanoyl-CoA <=> Hexanoyl-CoA + Acetyl-CoA. Hexanoyl-CoA + Acetyl-CoA <=> CoA + 3-Oxooctanoyl-CoA (R04747, EC 2.3.1.16). Catalysed by acetyl-CoA acyltransferase 2: yip2; acetyl-CoA acyltransferase: Mtpbeta.
21. Hexanoyl-CoA => trans-Hex-2-enoyl-CoA. Hexanoyl-CoA + FAD <=> trans-Hex-2-enoyl-CoA + FADH2 (R04751, EC 1.3.3.6, 1.3.8.1, 1.3.8.5, 1.3.8.7). Catalysed by acyl-CoA oxidase: 113548358, 113550195, ACOX1; butyryl-CoA dehydrogenase: Arc42 (113551422), 113548102; acyl-CoA dehydrogenase: Mcad; short-chain 2-methylacyl-CoA dehydrogenase: 113551881.
22. trans-Hex-2-enoyl-CoA <=> (S)-Hydroxyhexanoyl-CoA. (S)-Hydroxyhexanoyl-CoA <=> trans-Hex-2-enoyl-CoA + H2O (R04749, EC 4.2.1.17). Catalysed by enoyl-CoA hydratase: Echs1; enoyl-CoA hydratase / long-chain 3-hydroxyacyl-CoA dehydrogenase: Mtpalpha.
23. (S)-Hydroxyhexanoyl-CoA <=> 3-Oxohexanoyl-CoA. (S)-Hydroxyhexanoyl-CoA + NAD+ <=> 3-Oxohexanoyl-CoA + NADH + H+ (R04748, EC 1.1.1.211, 1.1.1.35). Catalysed by 3-hydroxyacyl-CoA dehydrogenase: 113553196; enoyl-CoA hydratase / long-chain 3-hydroxyacyl-CoA dehydrogenase: Mtpalpha.
24. 3-Oxohexanoyl-CoA <=> Butanoyl-CoA + Acetyl-CoA. Acetyl-CoA + Butanoyl-CoA <=> CoA + 3-Oxohexanoyl-CoA (R01177, EC 2.3.1.16, 2.3.1.9). Catalysed by acetyl-CoA C-acetyltransferase: Acat2 (113556236), Acat1 (113560541); acetyl-CoA acyltransferase 2: yip2; acetyl-CoA acyltransferase: Mtpbeta.
25. Butanoyl-CoA => Crotonoyl-CoA. Butanoyl-CoA + FAD <=> FADH2 + Crotonoyl-CoA (R01175, EC 1.3.3.6, 1.3.8.1, 1.3.8.7). Catalysed by acyl-CoA oxidase: 113548358, 113550195, ACOX1; butyryl-CoA dehydrogenase: Arc42, 113548102; acyl-CoA dehydrogenase: Mcad; short-chain 2-methylacyl-CoA dehydrogenase: 113551881.
26. Crotonoyl-CoA <=> (S)-3-Hydroxybutanoyl-CoA. (S)-3-Hydroxybutanoyl-CoA <=> Crotonoyl-CoA + H2O (R03026, EC 4.2.1.17). Catalysed by enoyl-CoA hydratase: Echs1; enoyl-CoA hydratase / long-chain 3-hydroxyacyl-CoA dehydrogenase: Mtpalpha.
27. (S)-3-Hydroxybutanoyl-CoA <=> Acetoacetyl-CoA. (S)-3-Hydroxybutanoyl-CoA + NAD+ <=> Acetoacetyl-CoA + NADH + H+ (R01975, EC 1.1.1.35). Catalysed by 3-hydroxyacyl-CoA dehydrogenase: 113553196.
28. Acetoacetyl-CoA <=> Acetyl-CoA. 2 Acetyl-CoA <=> CoA + Acetoacetyl-CoA (R00238, EC 2.3.1.16, 2.3.1.9). Catalysed by acetyl-CoA C-acetyltransferase: Acat2, Acat1; acetyl-CoA acyltransferase 2: yip2; acetyl-CoA acyltransferase: Mtpbeta.

Further reactions:
  Hexadecanoic acid <=> Palmitoyl-CoA. ATP + Hexadecanoic acid + CoA <=> AMP + Palmitoyl-CoA + Diphosphate (R01280, EC 6.2.1.3). Catalysed by long-chain-fatty-acid---CoA ligase: 113553883, Acsl (113556303); long-chain-fatty-acid---CoA ligase: bgm (113553585).
  L-Palmitoylcarnitine => Palmitoyl-CoA. Palmitoyl-CoA + L-Carnitine <=> CoA + L-Palmitoylcarnitine (R01923, EC 2.3.1.21). Catalysed by carnitine O-palmitoyltransferase 1, liver isoform: whd (113553702); carnitine O-palmitoyltransferase 2: CPT2 (113559678).
  Glutaryl-CoA => Crotonoyl-CoA. Glutaryl-CoA + FAD <=> FADH2 + Crotonoyl-CoA + CO2 (R02487, EC 1.3.8.6). Catalysed by glutaryl-CoA dehydrogenase: 113553269.
  cis,cis-3,6-Dodecadienoyl-CoA <=> trans,cis-Lauro-2,6-dienoyl-CoA (R04756, EC 5.3.3.8). Catalysed by Delta3-Delta2-enoyl-CoA isomerase: 113552132; Delta3-Delta2-enoyl-CoA isomerase: 113548260.
  Primary alcohol <=> Aldehyde. Primary alcohol + NAD+ <=> Aldehyde + NADH + H+ (R00623, EC 1.1.1.1). Catalysed by S-(hydroxymethyl)glutathione dehydrogenase / alcohol dehydrogenase: Fdh (113559445).
  Aldehyde <=> Fatty acid. Aldehyde + NAD+ + H2O <=> Fatty acid + NADH + H+ (R00631, EC 1.2.1.3). Catalysed by aldehyde dehydrogenase (NAD+): Aldh (113555019), 113550107, 113555703, Aldh-III (113561088); aldehyde dehydrogenase family 7 member A1: Aldh7A1 (113550006).

Name of this pathway: Fatty acid degradation - Rhopalosiphum maidis (corn leaf aphid)
KEGG pathway rmd00071
Class: Metabolism > Lipid metabolism

Modules complete in this genome:
  beta-Oxidation, acyl-CoA synthesis (M00086)
  beta-Oxidation (M00087)
